L-lysine biosynthesis via DAP pathway in Kaistella jeonii

Class: Amino-acid biosynthesis. Proteins placed by automatic annotation (unreviewed entries).

Sub-pathway: (S)-tetrahydrodipicolinate from L-aspartate
Step 1 of 4: homoserine dehydrogenase (EC 1.1.1.3). Genes: OA86_04125 (A0A0C1F9K5)
  L-homoserine + NAD(+) = L-aspartate 4-semialdehyde + NADH + H(+) [RHEA:15757]
  L-homoserine + NADP(+) = L-aspartate 4-semialdehyde + NADPH + H(+) [RHEA:15761]
Step 1 of 4: aspartate kinase (EC 2.7.2.4). Genes: OA86_08385 (A0A0C1CXI4)
  L-aspartate + ATP = 4-phospho-L-aspartate + ADP [RHEA:23776]
Step 2 of 4: aspartate-semialdehyde dehydrogenase (EC 1.2.1.11). Genes: asd (OA86_05005, A0A0C1FQ14)
  L-aspartate 4-semialdehyde + phosphate + NADP(+) = 4-phospho-L-aspartate + NADPH + H(+) [RHEA:24284]
Step 3 of 4: 4-hydroxy-tetrahydrodipicolinate synthase (EC 4.3.3.7). Genes: dapA (OA86_07740, A0A0C1CX49)
  L-aspartate 4-semialdehyde + pyruvate = (2S,4S)-4-hydroxy-2,3,4,5-tetrahydrodipicolinate + H2O + H(+) [RHEA:34171]
Step 4 of 4: 4-hydroxy-tetrahydrodipicolinate reductase (EC 1.17.1.8). Genes: dapB (OA86_11510, A0A0C1CVM1)
  (S)-2,3,4,5-tetrahydrodipicolinate + NAD(+) + H2O = (2S,4S)-4-hydroxy-2,3,4,5-tetrahydrodipicolinate + NADH + H(+) [RHEA:35323]
  (S)-2,3,4,5-tetrahydrodipicolinate + NADP(+) + H2O = (2S,4S)-4-hydroxy-2,3,4,5-tetrahydrodipicolinate + NADPH + H(+) [RHEA:35331]

Sub-pathway: DL-2,6-diaminopimelate from LL-2,6-diaminopimelate
Step 1 of 1: diaminopimelate epimerase (EC 5.1.1.7). Genes: dapF (OA86_09540, A0A0C1FAE2)
  (2S,6S)-2,6-diaminopimelate = meso-2,6-diaminopimelate [RHEA:15393]

Sub-pathway: L-lysine from DL-2,6-diaminopimelate
Step 1 of 1: diaminopimelate decarboxylase (EC 4.1.1.20). Genes: lysA (OA86_06790, A0A0C1CY53)
  meso-2,6-diaminopimelate + H(+) = L-lysine + CO2 [RHEA:15101]
